Pathway: Fructose and mannose metabolism - Cellulophaga lytica HI1
KEGG pathway clh00051
Organism: Cellulophaga lytica HI1 (Prokaryotes > Bacteria > Bacteroidota > Cellulophaga)
The steps and any description are KEGG's general ones. This genome's genes are matched to them by orthology.
Class: Metabolism > Carbohydrate metabolism

GDP-Man biosynthesis, Fru-6P => GDP-Man (module M01000, complete in this genome):
(1) D-Fructose 6-phosphate <=> D-Mannose 6-phosphate. D-Mannose 6-phosphate <=> D-Fructose 6-phosphate (R00772, EC 5.3.1.8). Catalysed by mannose-6-phosphate isomerase: IX49_02265.
(2) D-Mannose 6-phosphate <=> D-Mannose 1-phosphate (R01818, EC 5.4.2.8). Catalysed by phosphomannomutase: IX49_14175.
(3) D-Mannose 1-phosphate => GDP-mannose. GTP + D-Mannose 1-phosphate <=> Diphosphate + GDP-mannose (R00885, EC 2.7.7.13). Catalysed by mannose-1-phosphate guanylyltransferase: IX49_10310.

Further reactions:
* D-Fructose => D-Fructose 6-phosphate. ATP + D-Fructose <=> ADP + D-Fructose 6-phosphate (R00760, EC 2.7.1.4). Catalysed by fructokinase: IX49_14530.
* D-Fructose 6-phosphate => D-Fructose 1,6-bisphosphate. ATP + D-Fructose 6-phosphate <=> ADP + D-Fructose 1,6-bisphosphate (R00756, EC 2.7.1.11). Catalysed by 6-phosphofructokinase 1: IX49_13055.
* D-Fructose 1,6-bisphosphate => D-Fructose 6-phosphate. D-Fructose 1,6-bisphosphate + H2O <=> D-Fructose 6-phosphate + Orthophosphate (R00762, EC 3.1.3.11). Catalysed by fructose-1,6-bisphosphatase I: IX49_08610.
* D-Fructose 1,6-bisphosphate <=> D-Glyceraldehyde 3-phosphate. D-Fructose 1,6-bisphosphate <=> Glycerone phosphate + D-Glyceraldehyde 3-phosphate (R01068, EC 4.1.2.13). Catalysed by fructose-bisphosphate aldolase, class II: IX49_02995.
* D-Glyceraldehyde 3-phosphate <=> Glycerone phosphate (R01015, EC 5.3.1.1). Catalysed by triosephosphate isomerase (TIM): IX49_11615.
* D-Fructose 1-phosphate <=> Glycerone phosphate + D-Glyceraldehyde (R02568, EC 4.1.2.13). Catalysed by fructose-bisphosphate aldolase, class II: IX49_02995.
* (Alginate)n <=> Oligouronide with 4-deoxy-alpha-L-erythro-hex-4-enopyranuronosyl group (R03706, EC 4.2.2.3). Catalysed by poly(beta-D-mannuronate) lyase: IX49_01140.
* D-Sorbitol <=> D-Fructose. D-Sorbitol + NAD+ <=> D-Fructose + NADH + H+ (R00875, EC 1.1.1.14). Catalysed by L-iditol 2-dehydrogenase: IX49_01740.
* alpha-D-Glucose <=> D-Fructose (R00878, EC 5.3.1.5). Catalysed by xylose isomerase: IX49_15635.
* D-Allose 6-phosphate <=> D-Allulose 6-phosphate (R09030, EC 5.3.1.6). Catalysed by ribose 5-phosphate isomerase B: IX49_06445.
* L-Fucono-1,5-lactone => L-Fuconate. L-Fucono-1,5-lactone + H2O <=> L-Fuconate (R10689, EC 3.1.1.120). Catalysed by L-fucono-1,5-lactonase: IX49_01790.
* beta-L-Fucopyranose => L-Fucono-1,5-lactone. beta-L-Fucopyranose + NADP+ <=> L-Fucono-1,5-lactone + NADPH + H+ (R13105, EC 1.1.1.435). Catalysed by L-fucose dehydrogenase: IX49_01785.
* Mannitol <=> D-Fructose. Mannitol + NAD+ <=> D-Fructose + NADH + H+ (R00868, EC 1.1.1.67). Catalysed by mannitol 2-dehydrogenase: IX49_14525.

Modules complete in this genome:
* GDP-Man biosynthesis, Fru-6P => GDP-Man (M01000)
